Cysteine biosynthesis in Raineyella fluvialis CBA3103

Genome GCF_009646095.1 (Actinomycetota); 5 of 8 orthologous groups present.

- CysN, Sulfate adenylyltransferase large subunit (COG2895; EC 2.7.7.4): Rai3103_RS14460 (WP_153573164.1, 431 aa)
- CysH, Phosphoadenylyl sulfate (PAPS) reductase (COG0175; EC 1.8.4.8): Rai3103_RS14450 (WP_153573162.1, 246 aa), Rai3103_RS14455 (WP_153573163.1, 318 aa)
- CysI, Sulfite reductase beta subunit (hemoprotein) (COG0155; EC 1.8.1.2): Rai3103_RS07665 (WP_194793325.1, 394 aa), Rai3103_RS07675 (WP_153572094.1, 369 aa), Rai3103_RS14445 (WP_277872981.1, 573 aa)
- CysE, Serine acetyltransferase (COG1045; EC 2.3.1.30): Rai3103_RS10515 (WP_153572570.1, 273 aa)
- CysK, Cysteine synthase (COG0031; EC 2.5.1.47): Rai3103_RS01275 (WP_153571052.1, 308 aa)
Not found in this genome: MET3 (COG2046), CysC (COG0529), CysJ (COG0369)
